Organism: Punica granatum
Source: MapMan bin assignment (PLAZA 5.0)

Genes assigned to this bin (3):
- PGR119G0140
- PGR142G1370
- PGR042G0875

MapMan bin: Amino acid metabolism > biosynthesis > aspartate family > aspartate-derived amino acids > methionine > L-homocysteine S-methyltransferase activities > methyl-tetrahydrofolate-dependent methionine synthase
Identifier: 4.1.2.2.6.2.1
Parent bin: Amino acid metabolism > biosynthesis > aspartate family > aspartate-derived amino acids > methionine > L-homocysteine S-methyltransferase activities
